One subsystem of EMBL GEMs Leptospira wolffii serovar Khorat str Khorat H2, a genome-scale metabolic model of Leptospira wolffii serovar Khorat str Khorat H2: 6 reactions and 5 genes.
The model file names no subsystems; reactions are grouped by the subsystem or pathway that their identifiers have in BiGG, VMH, KEGG or MetaCyc, so a group may be only a fragment of its pathway.

1. Acetyl CoA C acyltransferase  decanoyl CoA, EC 2.3.1.16
   Acetyl-CoA + Decanoyl CoA <-> 3-Oxododecanoyl-CoA + CoA  (cytosol)

2. Acetyl CoA C acyltransferase  dodecanoyl CoA
   Acetyl-CoA + Dodecanoyl CoA n C120CoA <-> 3-Oxotetradecanoyl-CoA + CoA  (cytosol)

3. Acyl CoA dehydrogenase  2 methylbutnoyl CoA, EC 1.3.99.2
   O2 + 2 2-Methylbutanoyl-CoA -> 2 H2O + 2 Trans-2-Methylbut-2-enoyl-CoA  (cytosol)
   Genes: WP_016547158.1

4. Acyl CoA dehydrogenase  decanoyl CoA, EC 1.1.1, 1.3.99.3
   NAD+ + Decanoyl CoA <-> Trans-Dec-2-enoyl-CoA + H+ + NADH  (cytosol)
   Genes: WP_016543882.1 or WP_016546864.1

5. Acyl CoA dehydrogenase  dodecanoyl CoA
   NAD+ + Dodecanoyl CoA n C120CoA <-> H+ + NADH + Trans Dodec 2 enoyl CoA  (cytosol)
   Genes: WP_016543882.1 or WP_016546864.1

6. B-ketoacyl synthetase (n-C14:0), EC 2.3.1.41
   Acetyl-CoA + 17 H+ + 6 Malonyl-CoA + 12 NADPH -> 6 CO2 + 7 CoA + 5 H2O + 12 NADP+ + Tetradecanoate (n-C14:0)  (cytosol)
   Genes: WP_016544500.1 and WP_040508033.1

Genes: WP_016547158.1, WP_016543882.1, WP_016546864.1, WP_016544500.1, WP_040508033.1

Subsystem: Lipids